Organism: Cucumis sativus L.
Source: MapMan bin assignment (PLAZA 5.0)

Genes assigned to this bin (2):
- CsaV3_5G040120
- CsaV3_6G007820

MapMan bin: Protein modification > phosphorylation > protein aspartate phosphatase superfamily > FCP phosphatase families > subcluster H/CPL3-4 phosphatase
Identifier: 18.4.26.1.6
Parent bin: Protein modification > phosphorylation > protein aspartate phosphatase superfamily > FCP phosphatase families
